Organism: Anthoceros agrestis
Source: MapMan bin assignment (PLAZA 5.0)

Genes assigned to this bin (2):
- AagrBONN_evm.TU.Sc2ySwM_362.2457
- AagrBONN_evm.TU.Sc2ySwM_368.1099

MapMan bin: Protein biosynthesis > organelle machinery > plastidial ribosome > large ribosomal subunit proteome > component psRPL27
Identifier: 17.7.2.1.23
Parent bin: Protein biosynthesis > organelle machinery > plastidial ribosome > large ribosomal subunit proteome
